Organism: Pichia membranifaciens NRRL Y-2026. Proteins placed by automatic annotation (unreviewed entries).

Sub-pathway: L-tryptophan from chorismate
Step 4 of 5: indole-3-glycerol-phosphate synthase (EC 4.1.1.48); anthranilate synthase (EC 4.1.3.27). Genes: PICMEDRAFT_71106 (A0A1E3NU01)
  1-(2-carboxyphenylamino)-1-deoxy-D-ribulose 5-phosphate + H(+) = (1S,2R)-1-C-(indol-3-yl)glycerol 3-phosphate + CO2 + H2O [RHEA:23476]
  chorismate + L-glutamine = anthranilate + pyruvate + L-glutamate + H(+) [RHEA:21732]
Step 5 of 5: tryptophan synthase (EC 4.2.1.20). Genes: PICMEDRAFT_72692 (A0A1E3NKG8)
  (1S,2R)-1-C-(indol-3-yl)glycerol 3-phosphate + L-serine = D-glyceraldehyde 3-phosphate + L-tryptophan + H2O [RHEA:10532]

Not placed at a step:
Other members. Genes: PICMEDRAFT_71533 (A0A1E3NMV9), PICMEDRAFT_72267 (A0A1E3NQB0)

Pathway: L-tryptophan biosynthesis (amino-acid biosynthesis) in Pichia membranifaciens NRRL Y-2026.
